MapMan bin: Lipid metabolism > fatty acid biosynthesis > citrate shuttle > ATP-dependent citrate lyase heterodimer > beta chain
Species: Physcomitrium patens
Database: MapMan bin assignment (PLAZA 5.0)
Identifier: 5.1.1.2.2
Parent bin: Lipid metabolism > fatty acid biosynthesis > citrate shuttle > ATP-dependent citrate lyase heterodimer

Genes assigned to this bin (2):
- LOC112289577 (ATP-citrate synthase beta chain protein 2)
- LOC112286010 (ATP-citrate synthase beta chain protein 2)
